A KEGG organism pathway
Organism: Oxalobacter formigenes (Prokaryotes > Bacteria > Betaproteobacteria > Oxalobacter)
Genes are placed on KEGG's reference pathway by orthology. The organism may not use every step.

## Interactions and regulation (reference wiring, genes placed by orthology)
* per1_1/per1_2 inhibits beta-Lactam antibiotics.
* beta-Lactam antibiotics inhibits mrcA, mrdA, penA and the complex of bepE/acrB + ttgA/acrA + tolC group (tolC, oprM_1, oprM_2, oprM_3).
* beta-Lactam antibiotics indirectly activates BRW83_0401 [ampG].
* BRW83_0401 [ampG] indirectly activates nagZ.

## Genes
* BRW83_0401: muropeptide transporter [K08218]
* nagZ (BRW83_0783): Beta-hexosaminidase [K01207; EC 3.2.1.52]
* per1_1 (BRW83_1540): Extended-spectrum beta-lactamase PER-1 [K17836; EC 3.5.2.6]
* per1_2 (BRW83_1541): Extended-spectrum beta-lactamase PER-1 [K17836; EC 3.5.2.6]
* ttgA (BRW83_1203): Toluene efflux pump periplasmic linker protein TtgA [K03585]
* acrA (BRW83_2146): Multidrug efflux pump subunit AcrA [K03585]
* bepE (BRW83_1202): Efflux pump membrane transporter BepE [K18138]
* acrB (BRW83_2147): Multidrug efflux pump subunit AcrB [K18138]
* oprM_1 (BRW83_1201): Outer membrane protein OprM [K18139]
* oprM_2 (BRW83_1777): Outer membrane protein OprM [K18139]
* oprM_3 (BRW83_2148): Outer membrane protein OprM [K18139]
* tolC (BRW83_2281): Outer membrane protein TolC [K12340]
* mrcA (BRW83_0041): Penicillin-binding protein 1A [K05366; EC 2.4.99.28, 3.4.16.4]
* mrdA (BRW83_0817): Penicillin-binding protein 2 [K05515; EC 3.4.16.4]
* penA (BRW83_0436): Penicillin-binding protein 2 [K03587; EC 3.4.16.4]

This pathway is beta-Lactam resistance - Oxalobacter formigenes.
KEGG pathway ofo01501
Class: Human Diseases > Drug resistance: antimicrobial

The beta-lactam antibiotics are the most widely used group of antibiotics, which exert their effect by interfering with the structural crosslinking of peptidoglycans in bacterial cell walls. Over the past decades, a rapid increase in the number of beta-lactam-resistant clinical isolates is observed. Bacterial resistance to beta-lactam antibiotics can be achieved by any of the following strategies: producing inactivating enzymes called beta-lactamases, altering the beta-lactam targets of penicillin-binding proteins (PBPs), reducing transport of beta-lactams into the periplasmic space via changes in porins, and using the mechanisms for exclusion of beta-lactams by way of efflux pumps. Resistance may result from intrinsic properties of organisms, through gene mutations, and through plasmid- and transposon-specified genes.
